Polypeptide chain elongation in Aurantiacibacter spongiae

Class: Protein biosynthesis. Proteins placed by automatic annotation (unreviewed entries).

Other members. Genes: efp (EG799_01705, A0A3N5CNH4)
